Organism: Citrobacter arsenatis. Proteins placed by automatic annotation (unreviewed entries).

Sub-pathway: D-glucose from alpha,alpha-trehalose
Step 1 of 1: alpha,alpha-trehalase (EC 3.2.1.28). Genes: treF (E1B03_25020, A0A4P6WQS9)
  alpha,alpha-trehalose + H2O = alpha-D-glucose + beta-D-glucose [RHEA:32675]

Pathway: trehalose degradation (glycan degradation) in Citrobacter arsenatis.
